Amino acid metabolism > degradation > branched-chain amino acid > isoleucine > 3-hydroxypropionate dehydrogenase
Acer truncatum, MapMan bin assignment (PLAZA 5.0)

Identifier: 4.2.7.7.1
Parent bin: Amino acid metabolism > degradation > branched-chain amino acid > isoleucine

Genes assigned to this bin (1):
- Atru.chr10.805
